Lipoic acid metabolism - Aquimarina sp. BL5
KEGG pathway aqb00785
Organism: Aquimarina sp. BL5 (Prokaryotes > Bacteria > Bacteroidota > Aquimarina)
The steps and any description are KEGG's general ones. This genome's genes are matched to them by orthology.
Class: Metabolism > Metabolism of cofactors and vitamins

Pyruvate oxidation, pyruvate => acetyl-CoA (module M00307, complete in this genome):
1) Pyruvate + Thiamin diphosphate => 2-(alpha-Hydroxyethyl)thiamine diphosphate. Pyruvate + Thiamin diphosphate <=> 2-(alpha-Hydroxyethyl)thiamine diphosphate + CO2 (R00014, EC 1.2.4.1). Catalysed by pyruvate dehydrogenase E1 component subunit alpha: pdhA (D1818_19005); pyruvate dehydrogenase E1 component subunit beta: D1818_10715.
2) 2-(alpha-Hydroxyethyl)thiamine diphosphate + Enzyme N6-(lipoyl)lysine <=> [Dihydrolipoyllysine-residue acetyltransferase] S-acetyldihydrolipoyllysine + Thiamin diphosphate (R03270, EC 1.2.4.1). Catalysed by pyruvate dehydrogenase E1 component subunit alpha: pdhA; pyruvate dehydrogenase E1 component subunit beta: D1818_10715.
3) [Dihydrolipoyllysine-residue acetyltransferase] S-acetyldihydrolipoyllysine => Acetyl-CoA + Enzyme N6-(dihydrolipoyl)lysine. Acetyl-CoA + Enzyme N6-(dihydrolipoyl)lysine <=> CoA + [Dihydrolipoyllysine-residue acetyltransferase] S-acetyldihydrolipoyllysine (R02569, EC 2.3.1.12). Catalysed by pyruvate dehydrogenase E2 component (dihydrolipoyllysine-residue acetyltransferase): D1818_19010.
  Alternative to steps 1-3: Pyruvate => Acetyl-CoA. Pyruvate + CoA + NAD+ <=> Acetyl-CoA + CO2 + NADH + H+ (R00209, EC 1.2.1.104). Catalysed by pyruvate dehydrogenase E1 component subunit alpha: pdhA; pyruvate dehydrogenase E1 component subunit beta: D1818_10715; dihydrolipoyl dehydrogenase: lpdA (D1818_01435), lpdA (D1818_04205); pyruvate dehydrogenase E2 component (dihydrolipoyllysine-residue acetyltransferase): D1818_19010.
4) Enzyme N6-(dihydrolipoyl)lysine <=> Enzyme N6-(lipoyl)lysine. Enzyme N6-(dihydrolipoyl)lysine + NAD+ <=> Enzyme N6-(lipoyl)lysine + NADH + H+ (R07618, EC 1.8.1.4). Catalysed by dihydrolipoyl dehydrogenase: lpdA.

Lipoic acid biosynthesis, plants and bacteria, octanoyl-ACP => dihydrolipoyl-E2/H (module M00881, complete in this genome):
1) Octanoyl-[acp] => [Lipoyl-carrier protein E2]-N6-octanoyl-L-lysine. Octanoyl-[acp] + Lipoyl-carrier protein E2 <=> [Lipoyl-carrier protein E2]-N6-octanoyl-L-lysine + Acyl-carrier protein (R12427, EC 2.3.1.181). Catalysed by lipoyl(octanoyl) transferase: lipB (D1818_18865).
2) [Lipoyl-carrier protein E2]-N6-octanoyl-L-lysine => Enzyme N6-(dihydrolipoyl)lysine. [Lipoyl-carrier protein E2]-N6-octanoyl-L-lysine + [Fe-S] cluster scaffold protein carrying a [4Fe-4S]2+ cluster + 2 S-Adenosyl-L-methionine + 2 Reduced [2Fe-2S] ferredoxin + 8 H+ <=> Enzyme N6-(dihydrolipoyl)lysine + [Fe-S] cluster scaffold protein + 2 Hydrogen sulfide + 4 Fe2+ + 2 L-Methionine + 2 5'-Deoxyadenosine + 2 Oxidized [2Fe-2S] ferredoxin (R12423, EC 2.8.1.8). Catalysed by lipoyl synthase: lipA (D1818_20685).
3) From the substrate of step 1: Octanoyl-[acp] => [Glycine cleavage system H]-N6-octanoyl-L-lysine. Octanoyl-[acp] + Glycine cleavage system H <=> [Glycine cleavage system H]-N6-octanoyl-L-lysine + Acyl-carrier protein (R12428, EC 2.3.1.181). Catalysed by lipoyl(octanoyl) transferase: lipB.
4) [Glycine cleavage system H]-N6-octanoyl-L-lysine => Dihydrolipoylprotein. [Glycine cleavage system H]-N6-octanoyl-L-lysine + [Fe-S] cluster scaffold protein carrying a [4Fe-4S]2+ cluster + 2 S-Adenosyl-L-methionine + 2 Reduced [2Fe-2S] ferredoxin + 8 H+ <=> Dihydrolipoylprotein + [Fe-S] cluster scaffold protein + 2 Hydrogen sulfide + 4 Fe2+ + 2 L-Methionine + 2 5'-Deoxyadenosine + 2 Oxidized [2Fe-2S] ferredoxin (R12424, EC 2.8.1.8). Catalysed by lipoyl synthase: lipA.

Glycine cleavage system (module M00621, complete in this genome):
1) Glycine + Lipoylprotein <=> [Protein]-S8-aminomethyldihydrolipoyllysine + CO2 (R03425, EC 1.4.4.2). Catalysed by glycine cleavage system P protein (glycine dehydrogenase): gcvP (D1818_19305).
2) [Protein]-S8-aminomethyldihydrolipoyllysine + Tetrahydrofolate <=> Dihydrolipoylprotein + 5,10-Methylenetetrahydrofolate + Ammonia (R04125, EC 2.1.2.10). Catalysed by glycine cleavage system T protein (aminomethyltransferase): gcvT (D1818_01020).
3) Dihydrolipoylprotein <=> Lipoylprotein. Dihydrolipoylprotein + NAD+ <=> Lipoylprotein + NADH + H+ (R03815, EC 1.8.1.4). Catalysed by dihydrolipoyl dehydrogenase: lpdA.
4) From the substrate of step 2: Glycine + Tetrahydrofolate => Ammonia + 5,10-Methylenetetrahydrofolate. Glycine + Tetrahydrofolate + NAD+ <=> 5,10-Methylenetetrahydrofolate + Ammonia + CO2 + NADH + H+ (R01221, EC 1.4.1.27). Catalysed by glycine cleavage system P protein (glycine dehydrogenase): gcvP; dihydrolipoyl dehydrogenase: lpdA; glycine cleavage system T protein (aminomethyltransferase): gcvT; glycine cleavage system H protein: gcvH (D1818_11465).

Further reactions:
  2-Oxoglutarate + Thiamin diphosphate => 3-Carboxy-1-hydroxypropyl-ThPP. 2-Oxoglutarate + Thiamin diphosphate <=> 3-Carboxy-1-hydroxypropyl-ThPP + CO2 (R00621, EC 1.2.4.2). Catalysed by 2-oxoglutarate dehydrogenase E1 component: D1818_12130.
  3-Carboxy-1-hydroxypropyl-ThPP + Enzyme N6-(lipoyl)lysine <=> [Dihydrolipoyllysine-residue succinyltransferase] S-succinyldihydrolipoyllysine + Thiamin diphosphate (R03316, EC 1.2.4.2). Catalysed by 2-oxoglutarate dehydrogenase E1 component: D1818_12130.
  Links Thiamin diphosphate + 3-Methyl-2-oxobutanoic acid and 2-Methyl-1-hydroxypropyl-ThPP. 3-Methyl-2-oxobutanoic acid + Thiamin diphosphate <=> 2-Methyl-1-hydroxypropyl-ThPP + CO2 (R07599, EC 1.2.4.4). Catalysed by 2-oxoisovalerate dehydrogenase E1 component: D1818_02980, D1818_18240.
  Links 2-Methyl-1-hydroxypropyl-ThPP + Enzyme N6-(lipoyl)lysine and Thiamin diphosphate + [Dihydrolipoyllysine-residue (2-methylpropanoyl)transferase] S-(2-methylpropanoyl)dihydrolipoyllysine. 2-Methyl-1-hydroxypropyl-ThPP + Enzyme N6-(lipoyl)lysine <=> [Dihydrolipoyllysine-residue (2-methylpropanoyl)transferase] S-(2-methylpropanoyl)dihydrolipoyllysine + Thiamin diphosphate (R07600, EC 1.2.4.4). Catalysed by 2-oxoisovalerate dehydrogenase E1 component: D1818_02980, D1818_18240.
  Links Thiamin diphosphate + 4-Methyl-2-oxopentanoate and 3-Methyl-1-hydroxybutyl-ThPP. 4-Methyl-2-oxopentanoate + Thiamin diphosphate <=> 3-Methyl-1-hydroxybutyl-ThPP + CO2 (R07601, EC 1.2.4.4). Catalysed by 2-oxoisovalerate dehydrogenase E1 component: D1818_02980, D1818_18240.
  Links 3-Methyl-1-hydroxybutyl-ThPP + Enzyme N6-(lipoyl)lysine and Thiamin diphosphate + [Dihydrolipoyllysine-residue (2-methylpropanoyl)transferase] S-(3-methylbutanoyl)dihydrolipoyllysine. 3-Methyl-1-hydroxybutyl-ThPP + Enzyme N6-(lipoyl)lysine <=> [Dihydrolipoyllysine-residue (2-methylpropanoyl)transferase] S-(3-methylbutanoyl)dihydrolipoyllysine + Thiamin diphosphate (R07602, EC 1.2.4.4). Catalysed by 2-oxoisovalerate dehydrogenase E1 component: D1818_02980, D1818_18240.
  Links Thiamin diphosphate + (S)-3-Methyl-2-oxopentanoic acid and 2-Methyl-1-hydroxybutyl-ThPP. (S)-3-Methyl-2-oxopentanoic acid + Thiamin diphosphate <=> 2-Methyl-1-hydroxybutyl-ThPP + CO2 (R07603, EC 1.2.4.4). Catalysed by 2-oxoisovalerate dehydrogenase E1 component: D1818_02980, D1818_18240.
  Links 2-Methyl-1-hydroxybutyl-ThPP + Enzyme N6-(lipoyl)lysine and Thiamin diphosphate + [Dihydrolipoyllysine-residue (2-methylpropanoyl)transferase] S-(2-methylbutanoyl)dihydrolipoyllysine. 2-Methyl-1-hydroxybutyl-ThPP + Enzyme N6-(lipoyl)lysine <=> [Dihydrolipoyllysine-residue (2-methylpropanoyl)transferase] S-(2-methylbutanoyl)dihydrolipoyllysine + Thiamin diphosphate (R07604, EC 1.2.4.4). Catalysed by 2-oxoisovalerate dehydrogenase E1 component: D1818_02980, D1818_18240.
  [Dihydrolipoyllysine-residue succinyltransferase] S-glutaryldihydrolipoyllysine => Enzyme N6-(dihydrolipoyl)lysine + Glutaryl-CoA. Glutaryl-CoA + Enzyme N6-(dihydrolipoyl)lysine <=> CoA + [Dihydrolipoyllysine-residue succinyltransferase] S-glutaryldihydrolipoyllysine (R02571, EC 2.3.1.61). Catalysed by 2-oxoglutarate dehydrogenase E2 component (dihydrolipoamide succinyltransferase): D1818_12125, D1818_18230, D1818_21620.
  [Dihydrolipoyllysine-residue succinyltransferase] S-succinyldihydrolipoyllysine => Succinyl-CoA + Enzyme N6-(dihydrolipoyl)lysine. Succinyl-CoA + Enzyme N6-(dihydrolipoyl)lysine <=> CoA + [Dihydrolipoyllysine-residue succinyltransferase] S-succinyldihydrolipoyllysine (R02570, EC 2.3.1.61). Catalysed by 2-oxoglutarate dehydrogenase E2 component (dihydrolipoamide succinyltransferase): D1818_12125, D1818_18230, D1818_21620.

Modules complete in this genome:
  Glycine cleavage system (M00621)
  Pyruvate oxidation, pyruvate => acetyl-CoA (M00307)
  Lipoic acid biosynthesis, plants and bacteria, octanoyl-ACP => dihydrolipoyl-E2/H (M00881)
